One subsystem of EMBL GEMs Desulfurispirillum indicum S5, a genome-scale metabolic model of Desulfurispirillum indicum S5: 7 reactions and 12 genes.
The model file names no subsystems; reactions are grouped by the subsystem or pathway that their identifiers have in BiGG, VMH, KEGG or MetaCyc, so a group may be only a fragment of its pathway.

- 2 Fe3+ [extracellular space] + Ubiquinol [cytosol] -> 2 Fe2+ [extracellular space] + 2 H+ [extracellular space] + Ubiquinone [cytosol]. Quinon:iron(III) oxidoreductase, no gene assigned.
- 2 Flavodoxin reduced + H+ + NADH + 2 NADP+ <-> 2 Flavodoxin semi oxidized + NAD+ + 2 NADPH in the cytosol. Flavodoxin : nadp reductase, encoded by WP_013505396.1 and WP_083805920.1.
- H+ + NADH + 2 NADP+ + Ferredoxin (reduced form 4:2) -> NAD+ + 2 NADPH + Ferredoxin (oxidized form 4:2) in the cytosol. Ferredoxin : nadp reductase, encoded by WP_013505396.1 and WP_083805920.1.
- FADH2 + 2 NAD+ + Ferredoxin (reduced form 4:2) <-> FAD + 2 NADH + Ferredoxin (oxidized form 4:2) in the cytosol. NAD:FAD oxidoreductase, encoded by WP_013506009.1 and WP_013506010.1.
- 3 H+ [cytosol] + NADH [cytosol] + Ubiquinone [cytosol] -> NAD+ [cytosol] + 2 H+ [extracellular space] + Ubiquinol [cytosol]. NADH dehydrogenase, encoded by WP_013506473.1.
- H+ [cytosol] + Menaquinol 8 [cytosol] + 2 Ferricytochrome c [cytosol] -> Menaquinone 8 [cytosol] + 3 H+ [periplasm] + 2 Ferrocytochrome C [cytosol]. Menaquinone cytochrome oxidoreductase (periplasmic) 3 proton translocated / 2e-, encoded by WP_013507180.1 and WP_013507182.1 and WP_013507183.1 and WP_013507184.1 and WP_013507185.1 and WP_049871177.1.
- FADH2 + Menaquinone 8 -> FAD + Menaquinol 8 in the cytosol. Menaquinone:FAD oxidoreductase, encoded by WP_013506009.1 and WP_013506010.1 and WP_013506011.1.

Genes: WP_013507180.1, WP_013507182.1, WP_013507183.1, WP_013507184.1, WP_013507185.1, WP_049871177.1, WP_013506009.1, WP_013506010.1, WP_013506011.1, WP_013505396.1, WP_083805920.1, WP_013506473.1

Subsystem: Energy Metabolism